Glutamine biosynthesis in Myroides profundi D25

Genome GCF_000833025.1 (Bacteroidota); 2 of 6 orthologous groups present.

- GdhA, Glutamate dehydrogenase (COG0334; EC 1.4.1.2;EC 1.4.1.4): MPR_RS02505 (WP_041888845.1, 365 aa)
  L-glutamate + NAD(+) + H2O = 2-oxoglutarate + NH4(+) + NADH + H(+); L-glutamate + NADP(+) + H2O = 2-oxoglutarate + NH4(+) + NADPH + H(+)
- GltB2, Glutamate synthase domain 2 (COG0069; EC 1.4.1.13): MPR_RS04435 (WP_041889595.1, 517 aa)
  2 L-glutamate + NADP(+) = L-glutamine + 2-oxoglutarate + NADPH + H(+)
Not found in this genome: GlnA (COG0174), GltB1 (COG0067), GltB3 (COG0070), GltD (COG0493)
